One subsystem of EMBL GEMs Mucinivorans hirudinis, a genome-scale metabolic model of Mucinivorans hirudinis: 5 reactions and 5 genes.
The model file names no subsystems; reactions are grouped by the subsystem or pathway that their identifiers have in BiGG, VMH, KEGG or MetaCyc, so a group may be only a fragment of its pathway.

reaction | equation | compartment | EC | gene rule | PMID
Glutaminase | L-Glutamine + H2O -> L-Glutamate + Ammonium | periplasm | 6.3.5.5 | WP_038654923.1 | -
Glutamine synthetase | ATP + L-Glutamate + Ammonium -> ADP + L-Glutamine + H+ + Phosphate | cytosol | 6.3.1.2 | WP_038656659.1 | -
Glutaminase | L-Glutamine + H2O -> L-Glutamate + Ammonium | cytosol | 6.3.5.5 | WP_038652168.1 | -
Glutamate dehydrogenase  NAD | L-Glutamate + H2O + NAD+ -> 2-Oxoglutarate + H+ + NADH + Ammonium | cytosol | 1.4.1.4 | WP_038653747.1 | -
Glutamate dehydrogenase (NADP) | L-Glutamate + H2O + NADP+ <-> 2-Oxoglutarate + H+ + NADPH + Ammonium | cytosol | 1.4.1.4 | WP_038653747.1 or WP_038654129.1 | -

Genes: WP_038656659.1, WP_038653747.1, WP_038654129.1, WP_038652168.1, WP_038654923.1

Subsystem: Glutamate metabolism